A KEGG organism pathway
Organism: Pieris rapae (cabbage white) (Eukaryotes > Animals > Insects > Lepidoptera)
The steps and any description are KEGG's general ones. This genome's genes are matched to them by orthology.

Reactions
* Dolichyl phosphate D-mannose + [Protein]-L-serine => (Man)1 (Ser/Thr)1. Dolichyl phosphate D-mannose + [Protein]-L-serine <=> Dolichyl phosphate + G13027 (R07620, EC 2.4.1.109). Catalysed by dolichyl-phosphate-mannose-protein mannosyltransferase: rt (111002778), twisted (110992013).
* (GalNAc)1 (GlcNAc)1 (Man)1 (Rib-ol)1 (P)2 (Ser/Thr)1 => (GalNAc)1 (GlcNAc)1 (Man)1 (Rib-ol)2 (P)3 (Ser/Thr)1. G13093 + CDP-ribitol <=> G13094 + CMP (R12295, EC 2.7.8.-). Catalysed by fukutin-related protein: 110991978.
* (GalNAc)1 (GlcNAc)1 (Man)1 (Rib-ol)2 (Xyl)1 (P)3 (Ser/Thr)1 => (GalNAc)1 (GlcA)1 (GlcNAc)1 (Man)1 (Rib-ol)2 (Xyl)1 (P)3 (Ser/Thr)1. G13095 + UDP-D-glucuronate <=> G13096 + UDP (R12296, EC 2.4.1.-). Catalysed by beta-1,4-glucuronyltransferase 1: 111001450.
* (GalNAc)1 (GlcA)1 (GlcNAc)1 (Man)1 (Rib-ol)2 (Xyl)1 (P)3 (Ser/Thr)1 => (GalNAc)1 (GlcA)1 (GlcNAc)1 (Man)1 (Rib-ol)2 (Xyl)2 (P)3 (Ser/Thr)1. G13096 + UDP-D-xylose <=> G13097 + UDP (R12297, EC 2.4.2.-). Catalysed by glycosyltransferase-like protein LARGE: 110996713.
* (GalNAc)1 (GlcA)1 (GlcNAc)1 (Man)1 (Rib-ol)2 (Xyl)2 (P)3 (Ser/Thr)1 => (GalNAc)1 (GlcA)2 (GlcNAc)1 (Man)1 (Rib-ol)2 (Xyl)2 (P)3 (Ser/Thr)1. G13097 + UDP-D-glucuronate <=> G13098 + UDP (R12298, EC 2.4.1.-). Catalysed by glycosyltransferase-like protein LARGE: 110996713.

The pathway described above: Mannose type O-glycan biosynthesis - Pieris rapae (cabbage white)
KEGG pathway prap00515
Class: Metabolism > Glycan biosynthesis and metabolism
